Pantothenate/CoA biosynthesis in Caldalkalibacillus thermarum TA2.A1

Genome GCF_019856495.1 (Bacilli); 7 of 13 orthologous groups present.

- PanB, Ketopantoate hydroxymethyltransferase (COG0413; EC 2.1.2.11): HUR95_RS10125 (WP_007505589.1, 283 aa)
  (6R)-5,10-methylene-5,6,7,8-tetrahydrofolate + 3-methyl-2-oxobutanoate + H2O = 2-dehydropantoate + (6S)-5,6,7,8-tetrahydrofolate
- PanE, Ketopantoate reductase (COG1893; EC 1.1.1.169): HUR95_RS04595 (WP_007502145.1, 311 aa), HUR95_RS12515 (WP_007505623.1, 319 aa), HUR95_RS15280 (WP_007504024.1, 331 aa)
  (R)-pantoate + NADP(+) = 2-dehydropantoate + NADPH + H(+)
- PanD, Aspartate 1-decarboxylase (COG0853; EC 4.1.1.11): HUR95_RS10135 (WP_222822540.1, 127 aa)
  L-aspartate + H(+) = beta-alanine + CO2
- PanC, Pantothenate synthetase (pantoate--beta-alanine ligase, AMP-forming) (COG0414; EC 6.3.2.1): HUR95_RS10130 (WP_007505588.1, 290 aa)
  (R)-pantoate + beta-alanine + ATP = (R)-pantothenate + AMP + diphosphate + H(+)
- CoaBC, Phosphopantothenoylcysteine synthetase (COG0452; EC 4.1.1.36;EC 6.3.2.5): HUR95_RS10455 (WP_007505063.1, 416 aa)
  N-[(R)-4-phosphopantothenoyl]-L-cysteine + H(+) = (R)-4'-phosphopantetheine + CO2; (R)-4'-phosphopantothenate + L-cysteine + CTP = N-[(R)-4-phosphopantothenoyl]-L-cysteine + CMP + diphosphate + H(+)
- CoaD, Phosphopantetheine adenylyltransferase (COG0669; EC 2.7.7.3): HUR95_RS12590 (WP_007504146.1, 161 aa)
  (R)-4'-phosphopantetheine + ATP + H(+) = 3'-dephospho-CoA + diphosphate
- CoaE, Dephospho-CoA kinase (COG0237; EC 2.7.1.24): HUR95_RS06850 (WP_042685773.1, 202 aa)
  3'-dephospho-CoA + ATP = ADP + CoA + H(+)
Not found in this genome: GadA (COG0076), aPPS (COG1701), CoaA (COG1072), PanK (COG5146), PoK (COG1829), CAB4 (COG1019)
